Dopamine biosynthesis in Vidua macroura

Class: Catecholamine biosynthesis. Proteins placed by automatic annotation (unreviewed entries).

Other members. Genes: Th_1 (VIDMAC_R03692, A0A852EMB3)
